Organism: Pseudonocardia endophytica. Proteins placed by automatic annotation (unreviewed entries).

Sub-pathway: CO(2) and NH(3) from urea (urease route)
Step 1 of 1: urease (EC 3.5.1.5). Genes: ureC (EV378_0169, A0A4R1HPC5), ureA (EV378_0167, A0A4R1HTZ9), ureB (EV378_0168, A0A4V2PIF0)
  urea + 2 H2O + H(+) = hydrogencarbonate + 2 NH4(+) [RHEA:20557]

Pathway: urea degradation (nitrogen metabolism) in Pseudonocardia endophytica.
